AGORA2 Clostridium acetobutylicum ATCC 824: genome-scale metabolic model of Clostridium acetobutylicum ATCC 824 (version 2.01)
AGORA2 reconstructs the metabolism of human-associated microbes: drafts from KBase/ModelSEED refined with the DEMETER pipeline (Heinken et al. 2023, PMID 36658342).

The model has 1341 reactions, 1195 metabolites and 891 genes. Metabolites by compartment: cytosol 1052, extracellular space 143.

Subsystems (reactions, genes):
- Glycerophospholipid metabolism: 187, 30
- Exchange/demand reaction: 160, 118
- Transport, extracellular: 149, 123
- Fatty acid synthesis: 99, 14
- Cell wall biosynthesis: 61, 27
- Nucleotide interconversion: 60, 36
- Glycolysis/gluconeogenesis: 31, 40
- Folate metabolism: 31, 23
- Vitamin B12 metabolism: 29, 28
- Valine, leucine, and isoleucine metabolism: 27, 19
- Methionine and cysteine metabolism: 24, 30
- Pyruvate metabolism: 20, 23
- Peptide metabolism: 18, 3
- NAD metabolism: 18, 27
- Arginine and proline metabolism: 17, 19
- Citric acid cycle: 16, 13
- Pyrimidine catabolism: 16, 15
- Pentose phosphate pathway: 16, 20
- Aminosugar metabolism: 15, 20
- Starch and sucrose metabolism: 15, 15
- Fructose and mannose metabolism: 14, 15
- CoA synthesis: 13, 15
- Butanoate metabolism: 13, 9
- Glycine, serine, alanine, and threonine metabolism: 13, 18
- Histidine metabolism: 13, 12
- Terpenoid backbone biosynthesis: 13, 8
- Phenylalanine metabolism: 13, 13
- Pentose and glucuronate interconversions: 12, 15
- Thiamine metabolism: 12, 12
- Ubiquinone and other terpenoid-quinone biosynthesis: 12, 1
- Vitamin B2 metabolism: 12, 13
- Pyrimidine synthesis: 11, 14
- Galactose metabolism: 10, 19
- Purine synthesis: 10, 9
- Alanine and aspartate metabolism: 10, 15
- Tyrosine metabolism: 9, 12
- Glutamate metabolism: 9, 14
- Tryptophan metabolism: 9, 12
- Purine catabolism: 9, 7
- Lysine metabolism: 8, 12
- Urea cycle: 8, 10
- Sulfur metabolism: 8, 16
- Propanoate metabolism: 7, 8
- Reactions with no subsystem: 7, 10
- Vitamin B6 metabolism: 5, 6
- Heme synthesis: 5, 5
- Glyoxylate and dicarboxylate metabolism: 5, 5
- Fatty acid oxidation: 4, 12
- Nucleotide salvage pathway: 4, 4
- Biotin metabolism: 4, 4
- Drug metabolism: 4, 8
- Glutathione metabolism: 3, 5
- Tetrahydrobiopterin metabolism: 3, 2
- Cholesterol metabolism: 3, 3
- Lipopolysaccharide biosynthesis: 3, 4
- Selenoamino acid metabolism: 3, 3
- Ascorbate and aldarate metabolism: 2, 3
- Beta-alanine metabolism: 2, 3
- Plant polysaccharide degradation: 2, 3
- Others: 2, 2
- Nucleotide sugar metabolism: 2, 3
- tRNA Charging: 2, 2
- Biosynthesis of siderophore group nonribosomal peptides: 2, 3
- ROS detoxification: 2, 4
- Aminobenzoate degradation: 1, 2
- Methane metabolism: 1, 1
- Inositol phosphate metabolism: 1, 1
- Miscellaneous: 1, 1
- Taurine and hypotaurine metabolism: 1, 1
- Squalene and cholesterol synthesis: 1, 1
- O-glycan degradation: 1, 2
- Nitrogen metabolism: 1, 3
- Naphthalene degradation: 1, 2
- Oxidative phosphorylation: 1, 2
- Vitamin A metabolism: 1, 3
- Carbon fixation in photosynthetic organisms: 1, 1
- Zeatin biosynthesis: 1, 1
- Unassigned: 1, 2
- Bile acid synthesis: 1, 3

Biomass reaction biomass028: 0.0079397 10-Formyltetrahydrofolate + 0.0079397 2-Demethylmenaquinone 8 + 0.0079397 5-Methyltetrahydrofolate + 0.0079397 acyl carrier protein + 0.0018061 Peptidoglycan polymer (n subunits) + 0.0079397 Adenosylcobalamin + 0.0018061 Anteisoheptadecanoyllipoteichoic acid (n=24), linked, unsubstituted + 0.0018061 Anteisoheptadecanoyllipoteichoic acid (n=24), linked, N-acetyl-D-glucosamine + 0.0018061 Anteisoheptadecanoyllipoteichoic acid (n=24), linked, D-alanine substituted + 0.0018061 Anteisoheptadecanoyllipoteichoic acid (n=24), linked, glucose substituted + 0.26756 L-alanine + 0.0079397 S-Adenosyl-L-methionine + 0.1934 L-arginine + 0.14833 L-asparagine + 0.14833 L-aspartate + 41.2914 ATP + 0.0079397 calcium(2+) + 0.0079397 Chloride + 0.0085871 cardiolipin (tetraoctadecanoyl, n-C18:0) + 0.0085871 cardiolipin (14-methyl-hexadecanoyl, anteiso-C17) + 0.0085871 cardiolipin (15-methyl-hexadecanoyl, iso-C17) + 0.0079397 Coenzyme A + 0.0079397 Co2+ + 0.026124 CTP + 0.0079397 Cu2+ + 0.056954 L-cysteine + 0.018566 dATP + 0.0083123 dCTP + 0.0083123 dGTP + DNA replication + 0.018566 dTTP + 0.0079397 Flavin adenine dinucleotide oxidized + 0.0079397 Fe2+ + 0.0079397 Fe3+ + 0.26101 L-glutamine + 0.26101 L-glutamate + 0.40933 Glycine + 0.0018061 glycerol teichoic acid (n=45), linked, unsubstituted + 0.0018061 glycerol teichoic acid (n=45), linked, D-ala substituted + 0.0018061 glycerol teichoic acid (n=45), linked, glucose substituted + 0.0079397 Reduced glutathione + 0.042403 GTP + 41.257 proton + 0.081948 L-histidine + 0.0018061 Isoheptadecanoyllipoteichoic acid (n=24), linked, unsubstituted + 0.0018061 Isoheptadecanoyllipoteichoic acid (n=24), linked, N-acetyl-D-glucosamine + 0.0018061 Isoheptadecanoyllipoteichoic acid (n=24), linked, D-alanine substituted + 0.0018061 Isoheptadecanoyllipoteichoic acid (n=24), linked, glucose substituted + 0.27043 L-isoleucine + 0.0079397 potassium + 0.34746 L-leucine + 0.3237 L-lysine + 0.1135 L-methionine + 0.0079397 magnesium + 0.0079397 Mn2+ + 0.0079397 Menaquinone 8 + 0.0079397 Nicotinamide adenine dinucleotide + 0.0079397 Nicotinamide adenine dinucleotide phosphate + 0.0085871 phosphatidylethanolamine (dioctadecanoyl, n-C18:0) + 0.0085871 Phosphatidylethanolamine (14-methyl-hexadecanoyl, anteiso-C17) + 0.0085871 Phosphatidylethanolamine (15-methyl-hexadecanoyl, iso-C17) + 0.0085871 Phosphatidylglycerol (dioctadecanoyl, n-C18:0) + 0.0085871 Phosphatidylglycerol (14-methyl-hexadecanoyl, anteiso-C17) + 0.0085871 Phosphatidylglycerol (15-methyl-hexadecanoyl, iso-C17) + 0.17619 L-phenylalanine + 0.0079397 Protoheme + 0.16103 L-proline + Protein biosynthesis + 0.0079397 Putrescine + 0.0079397 Pyridoxal 5-phosphate + 0.0079397 Ubiquinone-8 + 0.0079397 Riboflavin + RNA transcription + 0.21675 L-serine + 0.0079397 Siroheme + 0.0079397 sulfate + 0.0079397 Spermidine + 0.0018061 Stearoyllipoteichoic acid (n=24), linked, unsubstituted + 0.0018061 Stearoyllipoteichoic acid (n=24), linked, N-acetyl-D-glucosamine + 0.0018061 Stearoyllipoteichoic acid (n=24), linked, D-alanine substituted + 0.0018061 Stearoyllipoteichoic acid (n=24), linked, glucose substituted + 0.0018061 minor teichoic acid (acetylgalactosamine glucose phosphate, n=30) + 0.0079397 5,6,7,8-Tetrahydrofolate + 0.0079397 Thiamine diphosphate + 0.18684 L-threonine + 0.054496 L-tryptophan + 0.11104 L-tyrosine + 0.0018061 Undecaprenyl diphosphate + 0.028225 UTP + 0.30772 L-valine + 0.0079397 Zinc => 0.0072242 Peptidoglycan polymer (n-1 subunits) + 41.257 ADP + 0.0079397 apoprotein + Produced biomass + 0.0079397 Cobinamide + 0.0079397 5,6-Dimethylbenzimidazole + 45.354 Water + 41.2491 hydrogenphosphate + 0.1849 Diphosphate